Murein Recycling in Vibrio natriegens NBRC 15636 = ATCC 14048 = DSM 759
Subsystem of modelc (27410/27410-group-assigment-12), a genome-scale metabolic model of Vibrio natriegens NBRC 15636 = ATCC 14048 = DSM 759. It holds 32 reactions and 28 genes.
The model file names no subsystems; reactions are grouped by the subsystem or pathway that their identifiers have in BiGG, VMH, KEGG or MetaCyc, so a group may be only a fragment of its pathway.

1. Murein D,D-endopeptidase (murein3px4p) (periplasm)
   H2O + Two disacharide linked murein units, tripeptide crosslinked tetrapeptide (A2pm->D-ala) (middle of chain) → Two linked disacharide tetrapeptide and tripeptide murein units (uncrosslinked, middle of chain)  (periplasm)
   Genes: WP_014232896.1 or WP_020333626.1

2. Murein lytic transglycosylase (murein4p3p) (periplasm)
   Two linked disacharide tetrapeptide and tripeptide murein units (uncrosslinked, middle of chain) → N-Acetyl-D-glucosamine(anhydrous)N-Acetylmuramyl-tripeptide + N-Acetyl-D-glucosamine(anhydrous)N-Acetylmuramyl-tetrapeptide  (periplasm)
   Genes: WP_014231178.1 or WP_020333689.1 or WP_020334006.1 or WP_020334308.1 or WP_020335131.1 or WP_020335938.1

3. N-Acetyl-D-glucosamine(anhydrous)N-Acetylmuramyl-tripeptide amidase (periplasm)
   N-Acetyl-D-glucosamine(anhydrous)N-Acetylmuramyl-tripeptide + H2O → L-alanine-D-glutamate-meso-2,6-diaminoheptanedioate + N-Acetyl-D-glucosamine(anhydrous)N-Acetylmuramic acid  (periplasm)
   Genes: WP_020336184.1

4. Tripeptide (LalaDgluMdap) transport via ABC system (periplasm)
   ATP [cytosol] + H2O [cytosol] + L-alanine-D-glutamate-meso-2,6-diaminoheptanedioate [periplasm] → L-alanine-D-glutamate-meso-2,6-diaminoheptanedioate [cytosol] + ADP [cytosol] + H+ [cytosol] + Phosphate [cytosol]
   Genes: (WP_014232524.1 and WP_020335663.1 and WP_174522159.1) or (WP_014232524.1 and WP_020335663.1 and WP_024372818.1 and WP_174522159.1)

5. L-alanyl-gamma-D-glutamyl-meso-diaminopimelate hydrolase
   L-alanine-D-glutamate-meso-2,6-diaminoheptanedioate + H2O → Meso-2,6-Diaminoheptanedioate + L-alanine-D-glutamate  (cytosol)
   Genes: WP_024372622.1

6. L-alanyl-gamma-glutamate epimerase, EC 5.1.1.20
   L-alanine-D-glutamate ⇌ L-alanine-L-glutamate  (cytosol)
   Genes: WP_020335356.1

7. L-alanyl-gamma-L-glutamate peptidase, EC 3.4.13.18
   L-alanine-L-glutamate + H2O → L-Alanine + L-Glutamate  (cytosol)
   Genes: WP_020333696.1

8. UDP-N-acetylmuramate:L-alanyl-gamma-D-glutamyl-meso-diaminopimelate ligase
   L-alanine-D-glutamate-meso-2,6-diaminoheptanedioate + ATP + UDP-N-acetylmuramate → ADP + H+ + Phosphate + UDP-N-acetylmuramoyl-L-alanyl-D-gamma-glutamyl-meso-2,6-diaminopimelate  (cytosol)
   Genes: WP_020335826.1

9. GlcNAc-anhMurNAc transport in via proton symport (periplasm)
   N-Acetyl-D-glucosamine(anhydrous)N-Acetylmuramic acid [periplasm] + H+ [periplasm] → N-Acetyl-D-glucosamine(anhydrous)N-Acetylmuramic acid [cytosol] + H+ [cytosol]
   Genes: WP_014232799.1

10. N-Acetyl-D-glucosamine(anhydrous)N-Acetylmuramyl beta -1,4-N-acetylglucosaminidase
   N-Acetyl-D-glucosamine(anhydrous)N-Acetylmuramic acid + H2O → N-Acetyl-D-glucosamine + 1,6-anhydrous-N-Acetylmuramate  (cytosol)
   Genes: WP_020335935.1

11. N-acetylglucosamine kinase, EC 2.7.1.59
   N-Acetyl-D-glucosamine + ATP → N-Acetyl-D-glucosamine 6-phosphate + ADP + H+  (cytosol)
   Genes: WP_014231796.1

12. 1,6-anhydrous-N-Acetylmuramate kinase
   1,6-anhydrous-N-Acetylmuramate + ATP + H2O → N-acetylmuramate 6-phosphate + ADP + H+  (cytosol)
   Genes: WP_020335934.1

13. GlcNAc-anhMurNAc tripeptide transport in via proton symport (periplasm)
   N-Acetyl-D-glucosamine(anhydrous)N-Acetylmuramyl-tripeptide [periplasm] + H+ [periplasm] → N-Acetyl-D-glucosamine(anhydrous)N-Acetylmuramyl-tripeptide [cytosol] + H+ [cytosol]
   Genes: WP_014232799.1

14. N-Acetyl-D-glucosamine(anhydrous)N-Acetylmuramyl-tripeptide amidase
   N-Acetyl-D-glucosamine(anhydrous)N-Acetylmuramyl-tripeptide + H2O → L-alanine-D-glutamate-meso-2,6-diaminoheptanedioate + N-Acetyl-D-glucosamine(anhydrous)N-Acetylmuramic acid  (cytosol)
   Genes: WP_020333945.1

15. N-Acetyl-D-glucosamine(anhydrous)N-Acetylmuramyl-tripeptide beta -1,4-N-acetylglucosaminidase
   N-Acetyl-D-glucosamine(anhydrous)N-Acetylmuramyl-tripeptide + H2O → N-Acetyl-D-glucosamine + 1,6-anhydrous-N-Acetylmuramyl-tripeptide  (cytosol)
   Genes: WP_020335935.1

16. Anhydrous-N-Acetylmuramyl-tripeptide amidase
   1,6-anhydrous-N-Acetylmuramyl-tripeptide + H2O → L-alanine-D-glutamate-meso-2,6-diaminoheptanedioate + 1,6-anhydrous-N-Acetylmuramate  (cytosol)
   Genes: WP_020333945.1

17. N-Acetyl-D-glucosamine(anhydrous)N-Acetylmuramyl-tetrapeptide amidase (periplasm)
   N-Acetyl-D-glucosamine(anhydrous)N-Acetylmuramyl-tetrapeptide + H2O → L-alanine-D-glutamate-meso-2,6-diaminoheptanedioate-D-alanine + N-Acetyl-D-glucosamine(anhydrous)N-Acetylmuramic acid  (periplasm)
   Genes: WP_020336184.1

18. Tetrapeptide (LalaDgluMdapDala) transport via ABC system (periplasm)
   ATP [cytosol] + H2O [cytosol] + L-alanine-D-glutamate-meso-2,6-diaminoheptanedioate-D-alanine [periplasm] → L-alanine-D-glutamate-meso-2,6-diaminoheptanedioate-D-alanine [cytosol] + ADP [cytosol] + H+ [cytosol] + Phosphate [cytosol]
   Genes: (WP_014232524.1 and WP_020335663.1 and WP_174522159.1) or (WP_014232524.1 and WP_020335663.1 and WP_024372818.1 and WP_174522159.1)

19. UDP-N-acetylmuramate:L-alanyl-gamma-D-glutamyl-meso-diaminopimelate-D-alanine ligase
   L-alanine-D-glutamate-meso-2,6-diaminoheptanedioate-D-alanine + ATP + UDP-N-acetylmuramate → ADP + H+ + Phosphate + UDP-N-acetylmuramoyl-L-alanyl-D-gamma-glutamyl-meso-2,6-diaminopimelate-D-alanine  (cytosol)
   Genes: WP_020335826.1

20. UDP-N-acetylmuramoyl-L-alanyl-D-gamma-glutamyl-meso-2,6-diaminopimelate-D-alanine L,D-carboxypeptidase
   H2O + UDP-N-acetylmuramoyl-L-alanyl-D-gamma-glutamyl-meso-2,6-diaminopimelate-D-alanine → D-Alanine + UDP-N-acetylmuramoyl-L-alanyl-D-gamma-glutamyl-meso-2,6-diaminopimelate  (cytosol)

21. GlcNAc-anhMurNAc tetrapeptide transport in via proton symport (periplasm)
   N-Acetyl-D-glucosamine(anhydrous)N-Acetylmuramyl-tetrapeptide [periplasm] + H+ [periplasm] → N-Acetyl-D-glucosamine(anhydrous)N-Acetylmuramyl-tetrapeptide [cytosol] + H+ [cytosol]
   Genes: WP_014232799.1

22. N-Acetyl-D-glucosamine(anhydrous)N-Acetylmuramyl-tetrapeptide amidase
   N-Acetyl-D-glucosamine(anhydrous)N-Acetylmuramyl-tetrapeptide + H2O → L-alanine-D-glutamate-meso-2,6-diaminoheptanedioate-D-alanine + N-Acetyl-D-glucosamine(anhydrous)N-Acetylmuramic acid  (cytosol)
   Genes: WP_020333945.1

23. N-Acetyl-D-glucosamine(anhydrous)N-Acetylmuramyl-tetrapeptide beta -1,4-N-acetylglucosaminidase
   N-Acetyl-D-glucosamine(anhydrous)N-Acetylmuramyl-tetrapeptide + H2O → N-Acetyl-D-glucosamine + 1,6-anhydrous-N-Acetylmuramyl-tetrapeptide  (cytosol)
   Genes: WP_020335935.1

24. Anhydrous-N-Acetylmuramyl-tetrapeptide amidase
   1,6-anhydrous-N-Acetylmuramyl-tetrapeptide + H2O → L-alanine-D-glutamate-meso-2,6-diaminoheptanedioate-D-alanine + 1,6-anhydrous-N-Acetylmuramate  (cytosol)
   Genes: WP_020333945.1

25. Murein D,D-endopeptidase (murein5px4p) (periplasm)
   H2O + Two disacharide linked murein units, pentapeptide crosslinked tetrapeptide (A2pm->D-ala) (middle of chain) → Two linked disacharide pentapeptide and tetrapeptide murein units (uncrosslinked, middle of chain)  (periplasm)
   Genes: WP_014232896.1 or WP_020333626.1

26. Murein D,D-endopeptidase (murein4px4px4p) (periplasm)
   H2O + Three disacharide linked murein units (tetrapeptide crosslinked tetrapeptide (A2pm->D-ala) & tetrapeptide corsslinked tetrapeptide (A2pm->D-ala)) (middle of chain) → Three disacharide linked murein units (tetrapeptide crosslinked tetrapeptide (A2pm->D-ala), one uncrosslinked tetrapaptide) (middle of chain)  (periplasm)
   Genes: WP_014232896.1 or WP_020333626.1

27. Murein lytic transglycosylase (murein4px4p4p) (periplasm)
   Three disacharide linked murein units (tetrapeptide crosslinked tetrapeptide (A2pm->D-ala), one uncrosslinked tetrapaptide) (middle of chain) → N-Acetyl-D-glucosamine(anhydrous)N-Acetylmuramyl-tetrapeptide + Two disacharide linked murein units, tetrapeptide corsslinked tetrapeptide (A2pm->D-ala) (middle of chain)  (periplasm)
   Genes: WP_014231178.1 or WP_020333689.1 or WP_020334006.1 or WP_020334308.1 or WP_020335131.1 or WP_020335938.1

28. Murein D,D-endopeptidase (murein4px4p) (periplasm)
   H2O + Two disacharide linked murein units, tetrapeptide corsslinked tetrapeptide (A2pm->D-ala) (middle of chain) → Two linked disacharide tetrapeptide murein units (uncrosslinked, middle of chain)  (periplasm)
   Genes: WP_014232896.1 or WP_020333626.1

29. Murein lytic transglycosylase (murein4p4p) (periplasm)
   Two linked disacharide tetrapeptide murein units (uncrosslinked, middle of chain) → 2 N-Acetyl-D-glucosamine(anhydrous)N-Acetylmuramyl-tetrapeptide  (periplasm)
   Genes: WP_014231178.1 or WP_020333689.1 or WP_020334006.1 or WP_020334308.1 or WP_020335131.1 or WP_020335938.1

30. Murein L,D-endopeptidase (murein3px3p) (periplasm)
   H2O + Two disacharide linked murein units, tripeptide crosslinked tripeptide (A2pm->A2pm) (middle of chain) → Two linked disacharide tripeptide murein units (uncrosslinked, middle of chain)  (periplasm)
   Genes: WP_014234659.1 or WP_020333955.1 or WP_020334547.1 or WP_020334903.1 or WP_024372916.1 or WP_031779273.1

31. Murein lytic transglycosylase (murein3p3p) (periplasm)
   Two linked disacharide tripeptide murein units (uncrosslinked, middle of chain) → 2 N-Acetyl-D-glucosamine(anhydrous)N-Acetylmuramyl-tripeptide  (periplasm)
   Genes: WP_014231178.1 or WP_020333689.1 or WP_020334006.1 or WP_020334308.1 or WP_020335131.1 or WP_020335938.1

32. Murein L,D-endopeptidase (murein5px3p) (periplasm)
   H2O + Two disacharide linked murein units, pentapeptide corsslinked tripeptide (A2pm->A2pm) (middle of chain) → Two linked disacharide pentapeptide and tripeptide murein units (uncrosslinked, middle of chain)  (periplasm)
   Genes: WP_014234659.1 or WP_020333955.1 or WP_020334547.1 or WP_020334903.1 or WP_024372916.1 or WP_031779273.1

Genes: WP_014232524.1, WP_020335663.1, WP_174522159.1, WP_024372818.1, WP_014231796.1, WP_020333945.1, WP_020336184.1, WP_020335935.1, WP_014232799.1, WP_020335356.1, WP_020335934.1, WP_024372622.1, WP_020333696.1, WP_014232896.1, WP_020333626.1, WP_014234659.1, WP_020333955.1, WP_020334547.1, WP_020334903.1, WP_024372916.1, WP_031779273.1, WP_014231178.1, WP_020333689.1, WP_020334006.1, WP_020334308.1, WP_020335131.1, WP_020335938.1, WP_020335826.1